A KEGG organism pathway
Organism: Psychrobacter cibarius (Prokaryotes > Bacteria > other Gammaproteobacteria > Psychrobacter)
Genes are placed on KEGG's reference pathway by orthology. The organism may not use every step.

[Reactions]
- D-Glucose 1-phosphate <=> D-Glucose 6-phosphate (R08639, EC 5.4.2.2). Catalysed by phosphomannomutase / phosphoglucomutase: Q6344_03475.
- 1D-myo-Inositol 3-phosphate => myo-Inositol. 1D-myo-Inositol 3-phosphate + H2O <=> myo-Inositol + Orthophosphate (R01187, EC 3.1.3.25). Catalysed by myo-inositol-1(or 4)-monophosphatase: Q6344_01505.

The pathway described above: Streptomycin biosynthesis - Psychrobacter cibarius
KEGG pathway pcia00521
Class: Metabolism > Biosynthesis of other secondary metabolites
